L-ascorbate biosynthesis in Nocardiopsis flavescens

Class: Cofactor biosynthesis. Proteins placed by automatic annotation (unreviewed entries).

Other members. Genes: SAMN05421803_11344 (A0A1M6PE85)
